L-valine biosynthesis in Paenibacillus antarcticus

Class: Amino-acid biosynthesis. Proteins placed by automatic annotation (unreviewed entries).

Sub-pathway: L-valine from pyruvate
Step 1 of 4: acetolactate synthase (EC 2.2.1.6). Genes: PBAT_01235 (A0A168QW79), PBAT_01240 (A0A168QW95)
  2 pyruvate + H(+) = (2S)-2-acetolactate + CO2 [RHEA:25249]
Step 2 of 4: ketol-acid reductoisomerase (NADP(+)) (EC 1.1.1.86); ketol-acid reductoisomerase [NAD(P)(+)] (EC 1.1.1.383). Genes: ilvC (PBAT_01230, A0A162QG94)
  (2R)-2,3-dihydroxy-3-methylbutanoate + NADP(+) = (2S)-2-acetolactate + NADPH + H(+) [RHEA:22068]
  (2R,3R)-2,3-dihydroxy-3-methylpentanoate + NADP(+) = (S)-2-ethyl-2-hydroxy-3-oxobutanoate + NADPH + H(+) [RHEA:13493]
Step 3 of 4: dihydroxy-acid dehydratase (EC 4.2.1.9). Genes: ilvD (PBAT_22790, A0A168JKJ9)
  (2R,3R)-2,3-dihydroxy-3-methylpentanoate = (S)-3-methyl-2-oxopentanoate + H2O [RHEA:27694]
  (2R)-2,3-dihydroxy-3-methylbutanoate = 3-methyl-2-oxobutanoate + H2O [RHEA:24809]
Step 4 of 4: branched-chain-amino-acid transaminase (EC 2.6.1.42). Genes: PBAT_22525 (A0A168JJ87)
  L-leucine + 2-oxoglutarate = 4-methyl-2-oxopentanoate + L-glutamate [RHEA:18321]
  L-valine + 2-oxoglutarate = 3-methyl-2-oxobutanoate + L-glutamate [RHEA:24813]
  L-isoleucine + 2-oxoglutarate = (S)-3-methyl-2-oxopentanoate + L-glutamate [RHEA:24801]
Step 4 of 4: branched-chain-amino-acid transaminase (EC 2.6.1.42). Genes: PBAT_21815 (A0A168JWB1)
  L-valine + 2-oxoglutarate = 3-methyl-2-oxobutanoate + L-glutamate [RHEA:24813]
  L-isoleucine + 2-oxoglutarate = (S)-3-methyl-2-oxopentanoate + L-glutamate [RHEA:24801]
  L-leucine + 2-oxoglutarate = 4-methyl-2-oxopentanoate + L-glutamate [RHEA:18321]
